A KEGG organism pathway
Organism: Sphingobacterium bambusae (Prokaryotes > Bacteria > Bacteroidota > Sphingobacterium)
Derived from the reference map by orthology, which does not show that the pathway is active here.
Only part of this genome's gene assignments is listed here.

Reactions
  Chloroacetaldehyde => Chloroacetic acid. Chloroacetaldehyde + NAD+ + H2O <=> Chloroacetic acid + NADH + H+ (R05286, EC 1.2.1.3). Catalysed by aldehyde dehydrogenase (NAD+): SCB77_19825.
  trans-3-Chloro-2-propene-1-ol => trans-3-Chloroallyl aldehyde. trans-3-Chloro-2-propene-1-ol + NAD+ <=> trans-3-Chloroallyl aldehyde + NADH + H+ (R05233, EC 1.1.1.1). Catalysed by S-(hydroxymethyl)glutathione dehydrogenase / alcohol dehydrogenase: SCB77_00010, SCB77_01315; alcohol dehydrogenase, propanol-preferring: adhP (SCB77_16920).
  trans-3-Chloroallyl aldehyde => trans-3-Chloroacrylic acid. trans-3-Chloroallyl aldehyde + H2O <=> trans-3-Chloroacrylic acid + 2 H+ (R05237, EC 1.2.1.3). Catalysed by aldehyde dehydrogenase (NAD+): SCB77_19825.
  cis-3-Chloro-2-propene-1-ol => cis-3-Chloroallyl aldehyde. cis-3-Chloro-2-propene-1-ol + NAD+ <=> cis-3-Chloroallyl aldehyde + NADH + H+ (R05234, EC 1.1.1.1). Catalysed by S-(hydroxymethyl)glutathione dehydrogenase / alcohol dehydrogenase: SCB77_00010, SCB77_01315; alcohol dehydrogenase, propanol-preferring: adhP.
  cis-3-Chloroallyl aldehyde => cis-3-Chloroacrylic acid. cis-3-Chloroallyl aldehyde + H2O <=> cis-3-Chloroacrylic acid + 2 H+ (R05238, EC 1.2.1.3). Catalysed by aldehyde dehydrogenase (NAD+): SCB77_19825.

The pathway described above: Chloroalkane and chloroalkene degradation - Sphingobacterium bambusae
KEGG pathway sbam00625
Class: Metabolism > Xenobiotics biodegradation and metabolism
